# LOC_Os12g37410 targets (part 1 of 2)

Organism: Oryza sativa Japonica Group
Source: PlantRegMap

Genes with the motif in their promoter (2523):
AIP1, AIP2, ChrSy.fgenesh.gene.66, ChrSy.fgenesh.gene.73, ChrSy.fgenesh.gene.78, ChrUn.fgenesh.gene.22, ChrUn.fgenesh.gene.34, ChrUn.fgenesh.gene.65, ChrUn.fgenesh.gene.69, ChrUn.fgenesh.gene.74, CPK23, FBA1, GA20OX3, GSK4, HIRL1, LOC_Os01g01440, LOC_Os01g01510, LOC_Os01g01580, LOC_Os01g01910, LOC_Os01g02020, LOC_Os01g02070, LOC_Os01g02240, LOC_Os01g02470, LOC_Os01g02480, LOC_Os01g03160,
LOC_Os01g03520, LOC_Os01g03860, LOC_Os01g04660, LOC_Os01g05080, LOC_Os01g05260, LOC_Os01g05530, LOC_Os01g05610, LOC_Os01g05630, LOC_Os01g05900, LOC_Os01g05970, LOC_Os01g06010, LOC_Os01g06240, LOC_Os01g06290, LOC_Os01g06310, LOC_Os01g06330, LOC_Os01g06540, LOC_Os01g06890, LOC_Os01g07260, LOC_Os01g07376, LOC_Os01g07520, LOC_Os01g07620, LOC_Os01g07810, LOC_Os01g08020, LOC_Os01g08580, LOC_Os01g08760,
LOC_Os01g09180, LOC_Os01g09440, LOC_Os01g09950, LOC_Os01g10195, LOC_Os01g10230, LOC_Os01g10270, LOC_Os01g10520, LOC_Os01g10560, LOC_Os01g10640, LOC_Os01g10830, LOC_Os01g10880, LOC_Os01g11130, LOC_Os01g11690, LOC_Os01g11960, LOC_Os01g12180, LOC_Os01g12860, LOC_Os01g13120, LOC_Os01g13285, LOC_Os01g13330, LOC_Os01g13620, LOC_Os01g13680, LOC_Os01g13710, LOC_Os01g13890, LOC_Os01g13940, LOC_Os01g14340,
LOC_Os01g14380, LOC_Os01g14390, LOC_Os01g14400, LOC_Os01g14580, LOC_Os01g14910, LOC_Os01g15000, LOC_Os01g15220, LOC_Os01g15320, LOC_Os01g15399, LOC_Os01g15510, LOC_Os01g15640, LOC_Os01g15660, LOC_Os01g16040, LOC_Os01g16152, LOC_Os01g18160, LOC_Os01g18280, LOC_Os01g18640, LOC_Os01g18730, LOC_Os01g19490, LOC_Os01g19770, LOC_Os01g19780, LOC_Os01g20000, LOC_Os01g20700, LOC_Os01g20850, LOC_Os01g20860,
LOC_Os01g20890, LOC_Os01g21050, LOC_Os01g21060, LOC_Os01g21080, LOC_Os01g21180, LOC_Os01g21340, LOC_Os01g21440, LOC_Os01g21620, LOC_Os01g21780, LOC_Os01g21820, LOC_Os01g21970, LOC_Os01g22090, LOC_Os01g22100, LOC_Os01g22720, LOC_Os01g22870, LOC_Os01g22880, LOC_Os01g22990, LOC_Os01g23190, LOC_Os01g23550, LOC_Os01g23570, LOC_Os01g23840, LOC_Os01g24070, LOC_Os01g24420, LOC_Os01g24990, LOC_Os01g25070,
LOC_Os01g27000, LOC_Os01g27280, LOC_Os01g27520, LOC_Os01g27530, LOC_Os01g28000, LOC_Os01g28150, LOC_Os01g28882, LOC_Os01g28980, LOC_Os01g29030, LOC_Os01g29390, LOC_Os01g29409, LOC_Os01g29550, LOC_Os01g29590, LOC_Os01g31580, LOC_Os01g31590, LOC_Os01g31690, LOC_Os01g32150, LOC_Os01g32160, LOC_Os01g32400, LOC_Os01g33830, LOC_Os01g33920, LOC_Os01g33930, LOC_Os01g34360, LOC_Os01g34614, LOC_Os01g34860,
LOC_Os01g34900, LOC_Os01g35800, LOC_Os01g35830, LOC_Os01g35960, LOC_Os01g36060, LOC_Os01g36440, LOC_Os01g36530, LOC_Os01g36570, LOC_Os01g36880, LOC_Os01g37030, LOC_Os01g37510, LOC_Os01g38040, LOC_Os01g38500, LOC_Os01g38640, LOC_Os01g38720, LOC_Os01g39030, LOC_Os01g39134, LOC_Os01g39260, LOC_Os01g39310, LOC_Os01g39370, LOC_Os01g39590, LOC_Os01g39890, LOC_Os01g39960, LOC_Os01g40180, LOC_Os01g40570,
LOC_Os01g40960, LOC_Os01g40980, LOC_Os01g41030, LOC_Os01g41110, LOC_Os01g41220, LOC_Os01g41480, LOC_Os01g41710, LOC_Os01g42320, LOC_Os01g42700, LOC_Os01g42800, LOC_Os01g43040, LOC_Os01g43200, LOC_Os01g43220, LOC_Os01g43390, LOC_Os01g43980, LOC_Os01g44270, LOC_Os01g45070, LOC_Os01g45670, LOC_Os01g45750, LOC_Os01g45820, LOC_Os01g46020, LOC_Os01g46420, LOC_Os01g46810, LOC_Os01g46940, LOC_Os01g47210,
LOC_Os01g47230, LOC_Os01g47480, LOC_Os01g47950, LOC_Os01g47970, LOC_Os01g48490, LOC_Os01g48720, LOC_Os01g49890, LOC_Os01g49990, LOC_Os01g50180, LOC_Os01g50190, LOC_Os01g50730, LOC_Os01g50960, LOC_Os01g51190, LOC_Os01g51410, LOC_Os01g51450, LOC_Os01g51460, LOC_Os01g51660, LOC_Os01g51730, LOC_Os01g52110, LOC_Os01g52120, LOC_Os01g52240, LOC_Os01g52260, LOC_Os01g52470, LOC_Os01g52720, LOC_Os01g53420,
LOC_Os01g53480, LOC_Os01g53850, LOC_Os01g53970, LOC_Os01g54360, LOC_Os01g54370, LOC_Os01g55770, LOC_Os01g56150, LOC_Os01g56160, LOC_Os01g56290, LOC_Os01g56350, LOC_Os01g56700, LOC_Os01g56800, LOC_Os01g57170, LOC_Os01g57294, LOC_Os01g57324, LOC_Os01g58220, LOC_Os01g58230, LOC_Os01g58410, LOC_Os01g59070, LOC_Os01g59190, LOC_Os01g59430, LOC_Os01g59900, LOC_Os01g60140, LOC_Os01g60560, LOC_Os01g60590,
LOC_Os01g60760, LOC_Os01g61430, LOC_Os01g61450, LOC_Os01g61530, LOC_Os01g61920, LOC_Os01g61930, LOC_Os01g62090, LOC_Os01g62360, LOC_Os01g62440, LOC_Os01g62710, LOC_Os01g62810, LOC_Os01g62830, LOC_Os01g62945, LOC_Os01g63090, LOC_Os01g63100, LOC_Os01g64230, LOC_Os01g64530, LOC_Os01g64690, LOC_Os01g64870, LOC_Os01g65169, LOC_Os01g65600, LOC_Os01g65670, LOC_Os01g65750, LOC_Os01g66190, LOC_Os01g66340,
LOC_Os01g66570, LOC_Os01g66810, LOC_Os01g67054, LOC_Os01g67320, LOC_Os01g67340, LOC_Os01g67480, LOC_Os01g67630, LOC_Os01g67720, LOC_Os01g67730, LOC_Os01g67940, LOC_Os01g68420, LOC_Os01g68440, LOC_Os01g68524, LOC_Os01g68970, LOC_Os01g70060, LOC_Os01g70100, LOC_Os01g70980, LOC_Os01g71420, LOC_Os01g71430, LOC_Os01g71720, LOC_Os01g71750, LOC_Os01g71870, LOC_Os01g71960, LOC_Os01g71970, LOC_Os01g72660,
LOC_Os01g72800, LOC_Os01g73090, LOC_Os01g73120, LOC_Os01g73280, LOC_Os01g73310, LOC_Os01g73440, LOC_Os01g73460, LOC_Os01g73800, LOC_Os01g73810, LOC_Os01g73880, LOC_Os01g73890, LOC_Os01g73910, LOC_Os01g74100, LOC_Os01g74350, LOC_Os01g74430, LOC_Os02g01220, LOC_Os02g01340, LOC_Os02g01820, LOC_Os02g02620, LOC_Os02g02920, LOC_Os02g03110, LOC_Os02g03330, LOC_Os02g03340, LOC_Os02g03560, LOC_Os02g03710,
LOC_Os02g04110, LOC_Os02g04510, LOC_Os02g04520, LOC_Os02g04670, LOC_Os02g04750, LOC_Os02g04900, LOC_Os02g05120, LOC_Os02g05244, LOC_Os02g05410, LOC_Os02g05600, LOC_Os02g05630, LOC_Os02g05890, LOC_Os02g06010, LOC_Os02g06320, LOC_Os02g06340, LOC_Os02g06420, LOC_Os02g06830, LOC_Os02g07250, LOC_Os02g07390, LOC_Os02g07654, LOC_Os02g07700, LOC_Os02g07709, LOC_Os02g07840, LOC_Os02g08150, LOC_Os02g08370,
LOC_Os02g09359, LOC_Os02g09510, LOC_Os02g09660, LOC_Os02g09940, LOC_Os02g10160, LOC_Os02g10170, LOC_Os02g10430, LOC_Os02g10830, LOC_Os02g12460, LOC_Os02g12810, LOC_Os02g13060, LOC_Os02g13270, LOC_Os02g13290, LOC_Os02g13640, LOC_Os02g13770, LOC_Os02g13790, LOC_Os02g13860, LOC_Os02g13880, LOC_Os02g13900, LOC_Os02g14230, LOC_Os02g14290, LOC_Os02g14610, LOC_Os02g14660, LOC_Os02g14855, LOC_Os02g14860,
LOC_Os02g15630, LOC_Os02g15700, LOC_Os02g15704, LOC_Os02g15750, LOC_Os02g16030, LOC_Os02g16290, LOC_Os02g16880, LOC_Os02g17220, LOC_Os02g17390, LOC_Os02g17650, LOC_Os02g18400, LOC_Os02g18450, LOC_Os02g19050, LOC_Os02g19080, LOC_Os02g19390, LOC_Os02g20500, LOC_Os02g20990, LOC_Os02g21630, LOC_Os02g21910, LOC_Os02g22060, LOC_Os02g22290, LOC_Os02g22710, LOC_Os02g22780, LOC_Os02g22810, LOC_Os02g24354,
LOC_Os02g25624, LOC_Os02g26120, LOC_Os02g26140, LOC_Os02g26530, LOC_Os02g26820, LOC_Os02g26850, LOC_Os02g27140, LOC_Os02g27430, LOC_Os02g27730, LOC_Os02g27740, LOC_Os02g27760, LOC_Os02g27800, LOC_Os02g27900, LOC_Os02g27960, LOC_Os02g28140, LOC_Os02g29090, LOC_Os02g29220, LOC_Os02g29480, LOC_Os02g29910, LOC_Os02g30100, LOC_Os02g30114, LOC_Os02g30219, LOC_Os02g30310, LOC_Os02g30430, LOC_Os02g30480,
LOC_Os02g30530, LOC_Os02g31020, LOC_Os02g31230, LOC_Os02g32280, LOC_Os02g32350, LOC_Os02g32380, LOC_Os02g32390, LOC_Os02g32600, LOC_Os02g32630, LOC_Os02g32780, LOC_Os02g32790, LOC_Os02g32814, LOC_Os02g32930, LOC_Os02g32960, LOC_Os02g33020, LOC_Os02g33120, LOC_Os02g33250, LOC_Os02g33380, LOC_Os02g33580, LOC_Os02g33790, LOC_Os02g33900, LOC_Os02g34070, LOC_Os02g34220, LOC_Os02g34310, LOC_Os02g34560,
LOC_Os02g34640, LOC_Os02g34780, LOC_Os02g34910, LOC_Os02g35070, LOC_Os02g35530, LOC_Os02g35590, LOC_Os02g35600, LOC_Os02g35660, LOC_Os02g35690, LOC_Os02g35720, LOC_Os02g35820, LOC_Os02g36560, LOC_Os02g36749, LOC_Os02g36910, LOC_Os02g37030, LOC_Os02g37060, LOC_Os02g37109, LOC_Os02g37450, LOC_Os02g37560, LOC_Os02g38060, LOC_Os02g38110, LOC_Os02g38250, LOC_Os02g38350, LOC_Os02g38990, LOC_Os02g39530,
LOC_Os02g40150, LOC_Os02g40170, LOC_Os02g40220, LOC_Os02g40270, LOC_Os02g40680, LOC_Os02g40870, LOC_Os02g41490, LOC_Os02g41750, LOC_Os02g41880, LOC_Os02g41920, LOC_Os02g42050, LOC_Os02g42620, LOC_Os02g43720, LOC_Os02g43860, LOC_Os02g44540, LOC_Os02g44800, LOC_Os02g44870, LOC_Os02g44910, LOC_Os02g44950, LOC_Os02g45290, LOC_Os02g45480, LOC_Os02g45520, LOC_Os02g45590, LOC_Os02g45640, LOC_Os02g45840,
LOC_Os02g45940, LOC_Os02g45950, LOC_Os02g46030, LOC_Os02g46370, LOC_Os02g46390, LOC_Os02g46400, LOC_Os02g46410, LOC_Os02g46640, LOC_Os02g46770, LOC_Os02g46810, LOC_Os02g46870, LOC_Os02g47030, LOC_Os02g47040, LOC_Os02g47100, LOC_Os02g47320, LOC_Os02g47330, LOC_Os02g47370, LOC_Os02g47460, LOC_Os02g48590, LOC_Os02g48750, LOC_Os02g49040, LOC_Os02g49530, LOC_Os02g49690, LOC_Os02g49740, LOC_Os02g50030,
LOC_Os02g50750, LOC_Os02g50940, LOC_Os02g51050, LOC_Os02g51140, LOC_Os02g51190, LOC_Os02g51310, LOC_Os02g51670, LOC_Os02g51880, LOC_Os02g51910, LOC_Os02g52090, LOC_Os02g52330, LOC_Os02g52620, LOC_Os02g53169, LOC_Os02g53400, LOC_Os02g53770, LOC_Os02g54110, LOC_Os02g54230, LOC_Os02g54320, LOC_Os02g54690, LOC_Os02g54750, LOC_Os02g54920, LOC_Os02g54930, LOC_Os02g55050, LOC_Os02g55120, LOC_Os02g55280,
LOC_Os02g55930, LOC_Os02g55940, LOC_Os02g56010, LOC_Os02g56070, LOC_Os02g56470, LOC_Os02g56500, LOC_Os02g56900, LOC_Os02g56940, LOC_Os02g57150, LOC_Os02g57800, LOC_Os02g58120, LOC_Os02g58250, LOC_Os02g58420, LOC_Os02g58440, LOC_Os02g58490, LOC_Os03g01410, LOC_Os03g01830, LOC_Os03g01960, LOC_Os03g02740, LOC_Os03g02780, LOC_Os03g02890, LOC_Os03g03190, LOC_Os03g03220, LOC_Os03g03230, LOC_Os03g03490,
LOC_Os03g03600, LOC_Os03g03650, LOC_Os03g03800, LOC_Os03g04320, LOC_Os03g04560, LOC_Os03g04770, LOC_Os03g04850, LOC_Os03g05080, LOC_Os03g05440, LOC_Os03g05540, LOC_Os03g05890, LOC_Os03g06210, LOC_Os03g06220, LOC_Os03g06530, LOC_Os03g07150, LOC_Os03g07570, LOC_Os03g07660, LOC_Os03g07720, LOC_Os03g07910, LOC_Os03g08810, LOC_Os03g09030, LOC_Os03g09080, LOC_Os03g09100, LOC_Os03g10170, LOC_Os03g10400,
LOC_Os03g10410, LOC_Os03g10420, LOC_Os03g10670, LOC_Os03g11060, LOC_Os03g11890, LOC_Os03g12064, LOC_Os03g12910, LOC_Os03g13540, LOC_Os03g13770, LOC_Os03g13940, LOC_Os03g14160, LOC_Os03g14170, LOC_Os03g14700, LOC_Os03g14920, LOC_Os03g14950, LOC_Os03g15033, LOC_Os03g15040, LOC_Os03g15260, LOC_Os03g15400, LOC_Os03g15470, LOC_Os03g16709, LOC_Os03g16718, LOC_Os03g16812, LOC_Os03g17310, LOC_Os03g17380,
LOC_Os03g17570, LOC_Os03g17940, LOC_Os03g18190, LOC_Os03g18440, LOC_Os03g18580, LOC_Os03g18590, LOC_Os03g18729, LOC_Os03g19010, LOC_Os03g19059, LOC_Os03g19070, LOC_Os03g19080, LOC_Os03g19560, LOC_Os03g19570, LOC_Os03g19610, LOC_Os03g19860, LOC_Os03g19930, LOC_Os03g20070, LOC_Os03g20280, LOC_Os03g20380, LOC_Os03g20570, LOC_Os03g20690, LOC_Os03g20800, LOC_Os03g20860, LOC_Os03g21020, LOC_Os03g21050,
LOC_Os03g21260, LOC_Os03g21490, LOC_Os03g21560, LOC_Os03g21640, LOC_Os03g21940, LOC_Os03g21980, LOC_Os03g22060, LOC_Os03g22070, LOC_Os03g22190, LOC_Os03g22370, LOC_Os03g22530, LOC_Os03g22650, LOC_Os03g22870, LOC_Os03g23250, LOC_Os03g24000, LOC_Os03g24090, LOC_Os03g24300, LOC_Os03g24620, LOC_Os03g24770, LOC_Os03g24950, LOC_Os03g25304, LOC_Os03g25640, LOC_Os03g25690, LOC_Os03g25840, LOC_Os03g25890,
LOC_Os03g25950, LOC_Os03g26190, LOC_Os03g26200, LOC_Os03g26430, LOC_Os03g26570, LOC_Os03g27160, LOC_Os03g27880, LOC_Os03g28350, LOC_Os03g28910, LOC_Os03g29045, LOC_Os03g29360, LOC_Os03g29850, LOC_Os03g29864, LOC_Os03g30290, LOC_Os03g30550, LOC_Os03g31446, LOC_Os03g31740, LOC_Os03g31870, LOC_Os03g32200, LOC_Os03g32210, LOC_Os03g32642, LOC_Os03g33710, LOC_Os03g33770, LOC_Os03g34020, LOC_Os03g34040,
LOC_Os03g35326, LOC_Os03g35350, LOC_Os03g35510, LOC_Os03g36460, LOC_Os03g36600, LOC_Os03g36660, LOC_Os03g37050, LOC_Os03g37170, LOC_Os03g37250, LOC_Os03g37260, LOC_Os03g37860, LOC_Os03g37900, LOC_Os03g37970, LOC_Os03g38260, LOC_Os03g38270, LOC_Os03g38284, LOC_Os03g38440, LOC_Os03g38490, LOC_Os03g38510, LOC_Os03g38520, LOC_Os03g38790, LOC_Os03g38860, LOC_Os03g39129, LOC_Os03g39407, LOC_Os03g39598,
LOC_Os03g39640, LOC_Os03g39720, LOC_Os03g39780, LOC_Os03g39960, LOC_Os03g40040, LOC_Os03g40320, LOC_Os03g41140, LOC_Os03g41380, LOC_Os03g41530, LOC_Os03g41640, LOC_Os03g41940, LOC_Os03g42259, LOC_Os03g42280, LOC_Os03g42350, LOC_Os03g43430, LOC_Os03g44159, LOC_Os03g44340, LOC_Os03g44530, LOC_Os03g44550, LOC_Os03g44560, LOC_Os03g44580, LOC_Os03g44590, LOC_Os03g44720, LOC_Os03g44850, LOC_Os03g45344,
LOC_Os03g45350, LOC_Os03g45730, LOC_Os03g46052, LOC_Os03g46060, LOC_Os03g46600, LOC_Os03g47022, LOC_Os03g47160, LOC_Os03g47300, LOC_Os03g47460, LOC_Os03g47614, LOC_Os03g47930, LOC_Os03g48040, LOC_Os03g48340, LOC_Os03g48950, LOC_Os03g49126, LOC_Os03g49730, LOC_Os03g49750, LOC_Os03g49820, LOC_Os03g50050, LOC_Os03g50550, LOC_Os03g50800, LOC_Os03g50990, LOC_Os03g51050, LOC_Os03g51200, LOC_Os03g51479,
LOC_Os03g51510, LOC_Os03g51620, LOC_Os03g52010, LOC_Os03g52680, LOC_Os03g52730, LOC_Os03g52750, LOC_Os03g53090, LOC_Os03g53340, LOC_Os03g53580, LOC_Os03g54010, LOC_Os03g54070, LOC_Os03g54920, LOC_Os03g54930, LOC_Os03g55000, LOC_Os03g55100, LOC_Os03g55850, LOC_Os03g56100, LOC_Os03g56290, LOC_Os03g56330, LOC_Os03g56600, LOC_Os03g56980, LOC_Os03g57110, LOC_Os03g57149, LOC_Os03g57840, LOC_Os03g57910,
LOC_Os03g58230, LOC_Os03g58590, LOC_Os03g58910, LOC_Os03g59610, LOC_Os03g59630, LOC_Os03g59780, LOC_Os03g59920, LOC_Os03g60210, LOC_Os03g60250, LOC_Os03g60360, LOC_Os03g60370, LOC_Os03g60390, LOC_Os03g60400, LOC_Os03g60410, LOC_Os03g60780, LOC_Os03g61050, LOC_Os03g61270, LOC_Os03g61490, LOC_Os03g61530, LOC_Os03g61600, LOC_Os03g61610, LOC_Os03g61990, LOC_Os03g62170, LOC_Os03g62360, LOC_Os03g62550,
LOC_Os03g62560, LOC_Os03g62880, LOC_Os03g63190, LOC_Os03g63300, LOC_Os03g63310, LOC_Os03g63430, LOC_Os03g63520, LOC_Os03g63530, LOC_Os03g63540, LOC_Os03g63770, LOC_Os03g63999, LOC_Os03g64160, LOC_Os04g01008, LOC_Os04g02354, LOC_Os04g02375, LOC_Os04g02780, LOC_Os04g02820, LOC_Os04g03110, LOC_Os04g04020, LOC_Os04g04180, LOC_Os04g04720, LOC_Os04g05220, LOC_Os04g05510, LOC_Os04g05740, LOC_Os04g05800,
LOC_Os04g06650, LOC_Os04g06670, LOC_Os04g06950, LOC_Os04g07870, LOC_Os04g08160, LOC_Os04g08170, LOC_Os04g08610, LOC_Os04g09340, LOC_Os04g09350, LOC_Os04g09620, LOC_Os04g09750, LOC_Os04g10750, LOC_Os04g10780, LOC_Os04g11090, LOC_Os04g11680, LOC_Os04g12330, LOC_Os04g14360, LOC_Os04g14370, LOC_Os04g14510, LOC_Os04g14730, LOC_Os04g14740, LOC_Os04g15560, LOC_Os04g16050, LOC_Os04g16140, LOC_Os04g16450,
LOC_Os04g16860, LOC_Os04g17700, LOC_Os04g18870, LOC_Os04g20000, LOC_Os04g20360, LOC_Os04g21090, LOC_Os04g21580, LOC_Os04g22130, LOC_Os04g22360, LOC_Os04g22450, LOC_Os04g24130, LOC_Os04g24250, LOC_Os04g24410, LOC_Os04g24540, LOC_Os04g25410, LOC_Os04g25784, LOC_Os04g25950, LOC_Os04g26130, LOC_Os04g27840, LOC_Os04g27850, LOC_Os04g27950, LOC_Os04g28260, LOC_Os04g28860, LOC_Os04g28880, LOC_Os04g29410,
LOC_Os04g29920, LOC_Os04g29970, LOC_Os04g30000, LOC_Os04g30110, LOC_Os04g30200, LOC_Os04g30220, LOC_Os04g30230, LOC_Os04g30290, LOC_Os04g30320, LOC_Os04g30480, LOC_Os04g30720, LOC_Os04g31730, LOC_Os04g31940, LOC_Os04g32010, LOC_Os04g32360, LOC_Os04g32390, LOC_Os04g32560, LOC_Os04g32610, LOC_Os04g33060, LOC_Os04g33090, LOC_Os04g33140, LOC_Os04g33220, LOC_Os04g33370, LOC_Os04g33710, LOC_Os04g33720,
LOC_Os04g34240, LOC_Os04g34590, LOC_Os04g34760, LOC_Os04g35050, LOC_Os04g35090, LOC_Os04g35240, LOC_Os04g35280, LOC_Os04g35390, LOC_Os04g36810, LOC_Os04g36859, LOC_Os04g36890, LOC_Os04g37450, LOC_Os04g37520, LOC_Os04g38170, LOC_Os04g38240, LOC_Os04g38630, LOC_Os04g39340, LOC_Os04g39410, LOC_Os04g39510, LOC_Os04g40290, LOC_Os04g40330, LOC_Os04g40370, LOC_Os04g40380, LOC_Os04g40530, LOC_Os04g40740,
LOC_Os04g40750, LOC_Os04g40990, LOC_Os04g41010, LOC_Os04g41170, LOC_Os04g41410, LOC_Os04g41580, LOC_Os04g41630, LOC_Os04g41720, LOC_Os04g41820, LOC_Os04g41920, LOC_Os04g41930, LOC_Os04g42280, LOC_Os04g43090, LOC_Os04g43570, LOC_Os04g43810, LOC_Os04g43870, LOC_Os04g44300, LOC_Os04g44870, LOC_Os04g45100, LOC_Os04g45190, LOC_Os04g45520, LOC_Os04g46270, LOC_Os04g46360, LOC_Os04g46440, LOC_Os04g46950,
LOC_Os04g47110, LOC_Os04g47140, LOC_Os04g47550, LOC_Os04g47555, LOC_Os04g47580, LOC_Os04g47912, LOC_Os04g47960, LOC_Os04g48250, LOC_Os04g48310, LOC_Os04g48410, LOC_Os04g48484, LOC_Os04g48970, LOC_Os04g49050, LOC_Os04g49420, LOC_Os04g49940, LOC_Os04g50020, LOC_Os04g50790, LOC_Os04g51796, LOC_Os04g51800, LOC_Os04g51880, LOC_Os04g52120, LOC_Os04g52390, LOC_Os04g52510, LOC_Os04g52960, LOC_Os04g53070,
LOC_Os04g53120, LOC_Os04g53170, LOC_Os04g53470, LOC_Os04g53490, LOC_Os04g54090, LOC_Os04g54190, LOC_Os04g54560, LOC_Os04g54564, LOC_Os04g54570, LOC_Os04g54720, LOC_Os04g54920, LOC_Os04g54990, LOC_Os04g55780, LOC_Os04g55850, LOC_Os04g55860, LOC_Os04g56970, LOC_Os04g57480, LOC_Os04g57490, LOC_Os04g57890, LOC_Os04g58140, LOC_Os04g58160, LOC_Os04g58200, LOC_Os04g58320, LOC_Os04g58390, LOC_Os04g59100,
LOC_Os04g59300, LOC_Os04g59394, LOC_Os05g01020, LOC_Os05g01510, LOC_Os05g01840, LOC_Os05g01960, LOC_Os05g02030, LOC_Os05g02230, LOC_Os05g02300, LOC_Os05g02610, LOC_Os05g02690, LOC_Os05g02700, LOC_Os05g02770, LOC_Os05g02970, LOC_Os05g03430, LOC_Os05g03600, LOC_Os05g03780, LOC_Os05g03820, LOC_Os05g03870, LOC_Os05g04070, LOC_Os05g04080, LOC_Os05g04120, LOC_Os05g04130, LOC_Os05g04530, LOC_Os05g04570,
LOC_Os05g04620, LOC_Os05g04760, LOC_Os05g04870, LOC_Os05g04950, LOC_Os05g05190, LOC_Os05g05590, LOC_Os05g05670, LOC_Os05g05810, LOC_Os05g05900, LOC_Os05g06000, LOC_Os05g06040, LOC_Os05g06060, LOC_Os05g06440, LOC_Os05g06560, LOC_Os05g06850, LOC_Os05g07020, LOC_Os05g07250, LOC_Os05g07300, LOC_Os05g07930, LOC_Os05g07940, LOC_Os05g08090, LOC_Os05g08510, LOC_Os05g08710, LOC_Os05g09430, LOC_Os05g10250,
LOC_Os05g10360, LOC_Os05g10510, LOC_Os05g10520, LOC_Os05g10570, LOC_Os05g11000, LOC_Os05g11220, LOC_Os05g11470, LOC_Os05g11550, LOC_Os05g11780, LOC_Os05g11920, LOC_Os05g11930, LOC_Os05g12080, LOC_Os05g12094, LOC_Os05g12140, LOC_Os05g12220, LOC_Os05g12790, LOC_Os05g13390, LOC_Os05g13620, LOC_Os05g14070, LOC_Os05g14080, LOC_Os05g14830, LOC_Os05g15370, LOC_Os05g15400, LOC_Os05g16490, LOC_Os05g18200,
LOC_Os05g18274, LOC_Os05g18310, LOC_Os05g18360, LOC_Os05g18540, LOC_Os05g18690, LOC_Os05g18730, LOC_Os05g19370, LOC_Os05g19480, LOC_Os05g19510, LOC_Os05g20100, LOC_Os05g20330, LOC_Os05g21060, LOC_Os05g23220, LOC_Os05g23420, LOC_Os05g23590, LOC_Os05g23720, LOC_Os05g24030, LOC_Os05g24080, LOC_Os05g24160, LOC_Os05g24560, LOC_Os05g25210, LOC_Os05g25290, LOC_Os05g25520, LOC_Os05g25540, LOC_Os05g25930,
LOC_Os05g25940, LOC_Os05g25950, LOC_Os05g26730, LOC_Os05g26954, LOC_Os05g26980, LOC_Os05g27000, LOC_Os05g27670, LOC_Os05g27780, LOC_Os05g27940, LOC_Os05g27950, LOC_Os05g28140, LOC_Os05g28190, LOC_Os05g28540, LOC_Os05g28760, LOC_Os05g29735, LOC_Os05g29880, LOC_Os05g29930, LOC_Os05g29960, LOC_Os05g30160, LOC_Os05g30500, LOC_Os05g30530, LOC_Os05g30710, LOC_Os05g30900, LOC_Os05g31290, LOC_Os05g31460,
LOC_Os05g32060, LOC_Os05g32140, LOC_Os05g32200, LOC_Os05g32310, LOC_Os05g32320, LOC_Os05g32700, LOC_Os05g32850, LOC_Os05g33040, LOC_Os05g33320, LOC_Os05g33520, LOC_Os05g33700, LOC_Os05g33740, LOC_Os05g34120, LOC_Os05g34570, LOC_Os05g34690, LOC_Os05g34880, LOC_Os05g34890, LOC_Os05g34900, LOC_Os05g34910, LOC_Os05g34914, LOC_Os05g34950, LOC_Os05g35000, LOC_Os05g35080, LOC_Os05g35420, LOC_Os05g36100,
LOC_Os05g37590, LOC_Os05g38010, LOC_Os05g38030, LOC_Os05g38070, LOC_Os05g38310, LOC_Os05g38740, LOC_Os05g38780, LOC_Os05g38890, LOC_Os05g39000, LOC_Os05g39230, LOC_Os05g39300, LOC_Os05g39374, LOC_Os05g39380, LOC_Os05g39410, LOC_Os05g39720, LOC_Os05g39730, LOC_Os05g40590, LOC_Os05g40750, LOC_Os05g41040, LOC_Os05g41130, LOC_Os05g41160, LOC_Os05g41300, LOC_Os05g41450, LOC_Os05g41700, LOC_Os05g41880,
LOC_Os05g42000, LOC_Os05g42030, LOC_Os05g42980, LOC_Os05g43040, LOC_Os05g43140, LOC_Os05g43170, LOC_Os05g43640, LOC_Os05g43850, LOC_Os05g43910, LOC_Os05g44930, LOC_Os05g45080, LOC_Os05g45310, LOC_Os05g45320, LOC_Os05g45360, LOC_Os05g45570, LOC_Os05g46090, LOC_Os05g46240, LOC_Os05g46360, LOC_Os05g46590, LOC_Os05g46700, LOC_Os05g46780, LOC_Os05g46890, LOC_Os05g47830, LOC_Os05g48070, LOC_Os05g48380,
LOC_Os05g48650, LOC_Os05g48660, LOC_Os05g49000, LOC_Os05g49030, LOC_Os05g49120, LOC_Os05g49140, LOC_Os05g49240, LOC_Os05g49360, LOC_Os05g49670, LOC_Os05g49680, LOC_Os05g49684, LOC_Os05g49860, LOC_Os05g49930, LOC_Os05g50240, LOC_Os05g50250, LOC_Os05g50540, LOC_Os05g50850, LOC_Os05g51110, LOC_Os05g51119, LOC_Os05g51210, LOC_Os05g51380, LOC_Os05g51850, LOC_Os05g51890, LOC_Os06g01190, LOC_Os06g01195,
LOC_Os06g01200, LOC_Os06g01210, LOC_Os06g01370, LOC_Os06g01820, LOC_Os06g02280, LOC_Os06g02420, LOC_Os06g02430, LOC_Os06g02490, LOC_Os06g02610, LOC_Os06g03010, LOC_Os06g03020, LOC_Os06g03090, LOC_Os06g03150, LOC_Os06g03390, LOC_Os06g03610, LOC_Os06g03710, LOC_Os06g03740, LOC_Os06g04030, LOC_Os06g04190, LOC_Os06g04195, LOC_Os06g04460, LOC_Os06g04520, LOC_Os06g04580, LOC_Os06g04630, LOC_Os06g04640
